Organism: Salix purpurea
Source: PlantRegMap
Method: promoter motif matches that lie in conserved elements or pass the FunTFBS conservation filter

Targets with a functional binding site (FunTFBS) (8):
SapurV1A.0011s0750, SapurV1A.1258s0110, SapurV1A.0476s0190, SapurV1A.0815s0010, SapurV1A.3418s0020, SapurV1A.2641s0010, SapurV1A.0860s0040, SapurV1A.1366s0050

Targets with a motif in a conserved element (64):
SapurV1A.3583s0010, SapurV1A.0650s0100, SapurV1A.0334s0020, SapurV1A.0041s0710, SapurV1A.0060s0410, SapurV1A.0041s0560, SapurV1A.0504s0050, SapurV1A.0114s0380, SapurV1A.0206s0090, SapurV1A.0775s0210, SapurV1A.1929s0030, SapurV1A.0902s0060, SapurV1A.0716s0110, SapurV1A.2744s0010, SapurV1A.0084s0060, SapurV1A.0274s0220, SapurV1A.0764s0060, SapurV1A.1832s0010, SapurV1A.1439s0040, SapurV1A.0377s0040, SapurV1A.1438s0100, SapurV1A.0017s0500, SapurV1A.0428s0080, SapurV1A.0259s0130, SapurV1A.0760s0020,
SapurV1A.0024s0300, SapurV1A.0004s0380, SapurV1A.0173s0200, SapurV1A.0164s0240, SapurV1A.1128s0080, SapurV1A.0324s0090, SapurV1A.0235s0040, SapurV1A.3566s0010, SapurV1A.0324s0100, SapurV1A.0075s0050, SapurV1A.0842s0180, SapurV1A.1043s0010, SapurV1A.0032s0280, SapurV1A.0013s0650, SapurV1A.0084s0340, SapurV1A.0029s0610, SapurV1A.0413s0120, SapurV1A.0865s0060, SapurV1A.0781s0160, SapurV1A.0878s0040, SapurV1A.0191s0310, SapurV1A.0076s0380, SapurV1A.0050s0430, SapurV1A.4033s0010, SapurV1A.0970s0160,
SapurV1A.0392s0060, SapurV1A.3362s0030, SapurV1A.0239s0120, SapurV1A.0299s0090, SapurV1A.0016s0900, SapurV1A.2138s0010, SapurV1A.0809s0100, SapurV1A.0978s0080, SapurV1A.0051s0490, SapurV1A.0245s0020, SapurV1A.1047s0020, SapurV1A.0899s0120, SapurV1A.0131s0350, SapurV1A.1059s0050

Regulon: SapurV1A.0128s0090 targets
